# L484_014007 targets

Organism: Morus notabilis
Source: PlantRegMap
Method: promoter scan with the factor's binding motif, no further support

Genes with the motif in their promoter (318):
L484_007997, L484_021983, L484_014740, L484_003393, L484_009580, L484_016917, L484_028067, L484_016646, L484_000311, L484_009042, L484_010269, L484_026713, L484_010828, L484_023593, L484_010952, L484_025373, L484_013980, L484_027817, L484_000822, L484_003025, L484_002124, L484_027745, L484_010696, L484_012657, L484_004626,
L484_014549, L484_004159, L484_011494, L484_013039, L484_012837, L484_018392, L484_007605, L484_016340, L484_008067, L484_015801, L484_012373, L484_008657, L484_026987, L484_003728, L484_027429, L484_007973, L484_001265, L484_006587, L484_005987, L484_024589, L484_008353, L484_011057, L484_007204, L484_015629, L484_024380,
L484_023947, L484_026344, L484_007376, L484_006774, L484_000238, L484_012531, L484_006953, L484_007458, L484_017365, L484_020010, L484_008823, L484_004133, L484_008464, L484_013210, L484_018094, L484_013879, L484_017311, L484_027422, L484_002976, L484_002539, L484_008377, L484_006212, L484_005951, L484_025963, L484_018124,
L484_024029, L484_002428, Putative, L484_027990, L484_015682, L484_011461, L484_012580, L484_017434, L484_000269, L484_020961, L484_002118, L484_019598, L484_017093, L484_018595, L484_020485, L484_009072, L484_009203, L484_020345, L484_009789, L484_016505, L484_000948, L484_010367, L484_026772, L484_001471, L484_005534,
L484_023244, L484_012005, L484_012101, L484_015558, L484_003669, L484_022785, L484_021407, L484_016205, L484_001833, L484_001052, L484_012145, L484_016504, L484_008953, L484_025921, L484_010158, L484_019481, L484_025913, L484_027515, L484_010885, L484_003784, L484_024642, L484_010161, L484_011128, L484_003124, L484_012319,
L484_015553, L484_016111, L484_017090, L484_026613, L484_018055, L484_009829, L484_015800, L484_028049, L484_021762, L484_015313, L484_017312, L484_010002, L484_001546, L484_020328, L484_015737, L484_027875, L484_005276, L484_015571, L484_022606, L484_013597, L484_018933, L484_005677, L484_012910, L484_026935, L484_020020,
L484_012340, L484_006844, L484_023697, L484_004945, L484_010397, L484_005759, L484_013196, L484_013764, L484_004541, L484_027285, L484_005916, L484_020516, L484_012411, L484_008950, L484_009143, L484_012923, L484_019787, L484_009721, L484_015398, L484_025489, L484_021294, L484_005338, L484_018635, L484_009297, L484_022777,
L484_011707, L484_023416, L484_028024, L484_014561, L484_005620, L484_020069, L484_014127, L484_003736, L484_003880, L484_009157, L484_006710, L484_011271, L484_002792, L484_027321, L484_012102, L484_020886, L484_023692, L484_024336, L484_006637, L484_022692, L484_026815, L484_005740, L484_016214, L484_022210, L484_000064,
L484_000173, L484_021593, L484_013728, L484_009532, L484_002044, L484_022466, L484_004746, L484_017756, L484_003766, L484_019869, L484_028072, L484_027799, L484_015907, L484_027105, L484_003588, L484_005080, L484_004034, L484_026833, L484_005269, L484_005649, L484_019270, L484_017880, L484_017041, L484_024926, L484_025265,
L484_016207, L484_005517, L484_021079, L484_025407, L484_013493, L484_002137, L484_000571, L484_003924, L484_018586, L484_026723, L484_004016, L484_011901, L484_027981, L484_014666, L484_017587, L484_022786, L484_006997, L484_014657, L484_024584, L484_007606, L484_026986, L484_009630, L484_005237, L484_019810, L484_026807,
L484_025934, L484_018953, L484_003676, L484_027800, L484_011314, L484_027630, L484_019760, L484_013813, L484_004863, L484_021398, L484_001416, L484_018058, L484_020081, L484_002085, L484_012596, L484_011208, L484_027264, L484_015474, L484_023043, L484_025992, L484_026472, L484_007966, L484_023420, L484_004434, L484_008925,
L484_024089, L484_005409, L484_020322, L484_009160, L484_002326, L484_007783, L484_017711, L484_008856, L484_010194, L484_008645, L484_018505, L484_010817, L484_024784, L484_017594, L484_020732, L484_020529, L484_004138, L484_000665, G-type, L484_021422, L484_001538, L484_019322, L484_001772, L484_024541, L484_002740,
L484_024804, L484_012382, L484_012088, L484_005937, L484_015816, L484_012091, TMV, L484_015817, L484_000525, L484_020990, L484_022653, L484_022359, L484_004745, L484_000202, L484_022781, L484_017341, L484_004694, L484_025589
